DTTP biosynthesis in Pontibacillus litoralis JSM 072002

Class: Pyrimidine metabolism. Proteins placed by automatic annotation (unreviewed entries).

Member: thymidylate synthase (EC 2.1.1.45). Genes: thyA (N784_12425, A0A0A5G460)
  dUMP + (6R)-5,10-methylene-5,6,7,8-tetrahydrofolate = 7,8-dihydrofolate + dTMP [RHEA:12104]
